Pathway: Aminobenzoate degradation - Pseudomonas kribbensis
KEGG pathway pke00627
Organism: Pseudomonas kribbensis (Prokaryotes > Bacteria > other Gammaproteobacteria > Pseudomonas)
The steps and any description are KEGG's general ones. This genome's genes are matched to them by orthology.
Only part of this genome's gene assignments is listed here.
Class: Metabolism > Xenobiotics biodegradation and metabolism

Reactions:
- Phenol => 4-Hydroxybenzoate. 4-Hydroxybenzoate <=> Phenol + CO2 (R01238, EC 4.1.1.61). Catalysed by flavin prenyltransferase: DLD99_17310, DLD99_25395.
- Crotonoyl-CoA => (S)-3-Hydroxybutanoyl-CoA. (S)-3-Hydroxybutanoyl-CoA <=> Crotonoyl-CoA + H2O (R03026, EC 4.2.1.17). Catalysed by enoyl-CoA hydratase: DLD99_15025.
- Benzonitrile => Benzoate. Benzonitrile + 2 H2O <=> Benzoate + Ammonia (R05591, EC 3.5.5.1). Catalysed by nitrilase: DLD99_13535.
- Benzamide => Benzoate. Benzamide + H2O <=> Benzoate + Ammonia (R05590, EC 3.5.1.4). Catalysed by amidase: DLD99_16465, DLD99_17680, DLD99_21720, DLD99_24190.
